Organism: Micromonas commoda
Source: MapMan bin assignment (PLAZA 5.0)

Genes assigned to this bin (1):
- MCO16G112

MapMan bin: RNA processing > RNA modification > pseudouridylation > tRNA pseudouridine synthase (Pus10)
Identifier: 16.5.3.5
Parent bin: RNA processing > RNA modification > pseudouridylation
